Dimethylallyl diphosphate biosynthesis in Gracilariopsis chorda

Class: Isoprenoid biosynthesis. Proteins placed by automatic annotation (unreviewed entries).

Other members. Genes: BWQ96_01445 (A0A2V3J3D8)
